Urea cycle in Tetragenococcus koreensis KCTC 3924
Subsystem of AGORA2 Tetragenococcus koreensis KCTC 3924, a genome-scale metabolic model of Tetragenococcus koreensis KCTC 3924, version 2.01. It holds 3 reactions and 5 genes.

reaction | equation | compartment | EC | gene rule | PMID
Acetylornithine deacetylase, reversible | N(2)-acetyl-L-ornithine + Water ⇌ Acetate + Ornithine | cytosol | 3.5.1.14, 3.5.1.16 | Tetragenococcus_koreensis_KCTC_3924__.RAST.CDS.401 or Tetragenococcus_koreensis_KCTC_3924__.RAST.CDS.463 or Tetragenococcus_koreensis_KCTC_3924__.RAST.CDS.466 or Tetragenococcus_koreensis_KCTC_3924__.RAST.CDS.294 | -
ornithine carbamoyltransferase | Carbamoyl phosphate + Ornithine ⇌ L-citrulline + proton + hydrogenphosphate | cytosol | 2.1.3.3 | Tetragenococcus_koreensis_KCTC_3924__.RAST.CDS.1781 | -
L-Glutamate 5-Semialdehyde Dehydratase (Spontaneous) | L-Glutamate 5-semialdehyde → 1-Pyrroline-5-carboxylate + Water + proton | cytosol | - | - | -

Genes: Tetragenococcus_koreensis_KCTC_3924__.RAST.CDS.401, Tetragenococcus_koreensis_KCTC_3924__.RAST.CDS.463, Tetragenococcus_koreensis_KCTC_3924__.RAST.CDS.466, Tetragenococcus_koreensis_KCTC_3924__.RAST.CDS.294, Tetragenococcus_koreensis_KCTC_3924__.RAST.CDS.1781